Protein modification > lipidation > Glycophosphatidylinositol (GPI)-anchor addition > GPI transamidase complex
Ostreococcus lucimarinus, MapMan bin assignment (Mercator4 X4, Ensembl Plants 39)

Identifier: 18.7.4.2
Parent bin: Protein modification > lipidation > Glycophosphatidylinositol (GPI)-anchor addition
Child terms with annotated genes: Protein modification > lipidation > Glycophosphatidylinositol (GPI)-anchor addition > GPI transamidase complex > PIG-K component (1); Protein modification > lipidation > Glycophosphatidylinositol (GPI)-anchor addition > GPI transamidase complex > PIG-S component (1); Protein modification > lipidation > Glycophosphatidylinositol (GPI)-anchor addition > GPI transamidase complex > PIG-T component (1); Protein modification > lipidation > Glycophosphatidylinositol (GPI)-anchor addition > GPI transamidase complex > PIG-U component (1); Protein modification > lipidation > Glycophosphatidylinositol (GPI)-anchor addition > GPI transamidase complex > GAA1 component (1)

Protein modification > lipidation > Glycophosphatidylinositol (GPI)-anchor addition > GPI transamidase complex > PIG-K component (1):
OSTLU_5025

Protein modification > lipidation > Glycophosphatidylinositol (GPI)-anchor addition > GPI transamidase complex > PIG-S component (1):
OSTLU_28873

Protein modification > lipidation > Glycophosphatidylinositol (GPI)-anchor addition > GPI transamidase complex > PIG-T component (1):
- OSTLU_31718 (hypothetical protein)

Protein modification > lipidation > Glycophosphatidylinositol (GPI)-anchor addition > GPI transamidase complex > PIG-U component (1):
- OSTLU_31299 (hypothetical protein)

Protein modification > lipidation > Glycophosphatidylinositol (GPI)-anchor addition > GPI transamidase complex > GAA1 component (1):
- OSTLU_88181 (predicted protein)
